# D-Amino acid metabolism - Cryptococcus neoformans var. grubii H99
KEGG pathway cng00470
Organism: Cryptococcus neoformans var. grubii H99 (Eukaryotes > Fungi > Basidiomycetes > Tremellomycetes)
The steps and any description are KEGG's general ones. This genome's genes are matched to them by orthology.
Only part of this genome's gene assignments is listed here.
Class: Metabolism > Metabolism of other amino acids

Reactions
cis-4-Hydroxy-D-proline => 1-Pyrroline-4-hydroxy-2-carboxylate. cis-4-Hydroxy-D-proline + Oxygen <=> 1-Pyrroline-4-hydroxy-2-carboxylate + Hydrogen peroxide (R04221, EC 1.4.3.3). Catalysed by D-amino-acid oxidase: CNAG_02532, CNAG_03562, CNAG_05802.
D-Ornithine => 5-Amino-2-oxopentanoic acid. D-Ornithine + H2O + Oxygen <=> 5-Amino-2-oxopentanoic acid + Ammonia + Hydrogen peroxide (R02457, EC 1.4.3.3). Catalysed by D-amino-acid oxidase: CNAG_02532, CNAG_03562, CNAG_05802.
D-Arginine => 5-Guanidino-2-oxopentanoate. D-Arginine + H2O + Oxygen <=> 5-Guanidino-2-oxopentanoate + Ammonia + Hydrogen peroxide (R02923, EC 1.4.3.3). Catalysed by D-amino-acid oxidase: CNAG_02532, CNAG_03562, CNAG_05802.
D-Proline => 1-Pyrroline-2-carboxylate. D-Proline + Oxygen <=> 1-Pyrroline-2-carboxylate + Hydrogen peroxide (R02894, EC 1.4.3.3). Catalysed by D-amino-acid oxidase: CNAG_02532, CNAG_03562, CNAG_05802.
